Photosynthesis > photophosphorylation > photosystem II > assembly and maintenance > Psb28 protein
Arabidopsis thaliana, MapMan bin assignment (Mercator4 X4, Ensembl Plants 39)

Identifier: 1.1.1.3.10
Parent bin: Photosynthesis > photophosphorylation > photosystem II > assembly and maintenance

Genes assigned to this bin (1):
- PSB28 (photosystem II reaction center PSB28 protein)
